Dafachronic acid biosynthesis in Pseudoatta argentina

Class: Steroid hormone biosynthesis. Proteins placed by automatic annotation (unreviewed entries).

Member: cholesterol 7-desaturase (EC 1.14.19.21). Genes: Daf36 (G6Z78_0009288, A0A836F7J3)
  cholesterol + NADH + O2 + H(+) = 7-dehydrocholesterol + NAD(+) + 2 H2O [RHEA:51644]
  cholesterol + NADPH + O2 + H(+) = 7-dehydrocholesterol + NADP(+) + 2 H2O [RHEA:45024]
